Phosphonate and phosphinate metabolism - Gorilla gorilla gorilla (western lowland gorilla)
KEGG pathway ggo00440
Organism: Gorilla gorilla gorilla (western lowland gorilla) (Eukaryotes > Animals > Mammals > Primates)
Projected from a reference pathway through KEGG orthologs, so not all of it need apply to this organism.
Class: Metabolism > Metabolism of other amino acids

Reactions
* 2-Aminoethylphosphonate => CMP-2-aminoethylphosphonate. CTP + 2-Aminoethylphosphonate <=> Diphosphate + CMP-2-aminoethylphosphonate (R04247, EC 2.7.7.14). Catalysed by ethanolamine-phosphate cytidylyltransferase: PCYT2 (101143575).
* CMP-2-aminoethylphosphonate => Diacylglyceryl-2-aminoethylphosphonate. CMP-2-aminoethylphosphonate + 1,2-Diacyl-sn-glycerol <=> CMP + Diacylglyceryl-2-aminoethylphosphonate (R04920, EC 2.7.8.1). Catalysed by ethanolaminephosphotransferase: SELENOI (101127674); choline/ethanolamine phosphotransferase: CEPT1 (101146100).
* N-Trimethyl-2-aminoethylphosphonate => CMP-N-trimethyl-2-aminoethylphosphonate. CTP + N-Trimethyl-2-aminoethylphosphonate <=> Diphosphate + CMP-N-trimethyl-2-aminoethylphosphonate (R02590, EC 2.7.7.15). Catalysed by choline-phosphate cytidylyltransferase: PCYT1A (101128567), PCYT1B (101142777).
* CMP-N-trimethyl-2-aminoethylphosphonate => Diacylglyceryl-N-trimethyl-2-aminoethylphosphonate. CMP-N-trimethyl-2-aminoethylphosphonate + 1,2-Diacyl-sn-glycerol <=> CMP + Diacylglyceryl-N-trimethyl-2-aminoethylphosphonate (R04922, EC 2.7.8.2). Catalysed by diacylglycerol cholinephosphotransferase: CHPT1 (101151506); choline/ethanolamine phosphotransferase: CEPT1.
